Organism: Polaribacter filamentus. Proteins placed by automatic annotation (unreviewed entries).

Other members. Genes: efp (BST83_05105, A0A2S7KVI0)

Pathway: polypeptide chain elongation (protein biosynthesis) in Polaribacter filamentus.
